# Mt-nd3
Organism: Rattus norvegicus (translated from human by orthology)
Evidence: text mining, prediction, high-throughput screens or automatic expansion of pathway diagrams; not curated as such by hand
Identifier: P05506
Protein name: NADH-ubiquinone oxidoreductase chain 3

Text-mined or predicted regulation:
- Thra (Thyroid hormone receptor alpha) induces transcription of Mt-nd3 [ExTRI; PMID 7763274]